A KEGG organism pathway
Organism: Tessaracoccus lacteus (Prokaryotes > Bacteria > Actinomycetota > Tessaracoccus)
The steps and any description are KEGG's general ones. This genome's genes are matched to them by orthology.
Only part of this genome's gene assignments is listed here.

Reactions:
Hexadecanoic acid <=> Palmitoyl-CoA. ATP + Hexadecanoic acid + CoA <=> AMP + Palmitoyl-CoA + Diphosphate (R01280, EC 6.2.1.3). Catalysed by long-chain-fatty-acid---CoA ligase: QH948_09400.

The pathway described above: Fatty acid degradation - Tessaracoccus lacteus
KEGG pathway tls00071
Class: Metabolism > Lipid metabolism

Modules complete in this genome:
beta-Oxidation, acyl-CoA synthesis (M00086)
